Fatty acid beta-oxidation in Eudyptes sclateri

Class: Lipid metabolism. Proteins placed by automatic annotation (unreviewed entries).

Member: carnitine O-palmitoyltransferase (EC 2.3.1.21). Genes: CPT1A (FQV14_0012497, A0A8J4J2N2)
  (R)-carnitine + hexadecanoyl-CoA = O-hexadecanoyl-(R)-carnitine + CoA [RHEA:12661]
Member: carnitine O-palmitoyltransferase (EC 2.3.1.21); carnitine O-octanoyltransferase (EC 2.3.1.137). Genes: CPT2 (FQV14_0013095, A0A8J4JV46)
  (R)-carnitine + hexadecanoyl-CoA = O-hexadecanoyl-(R)-carnitine + CoA [RHEA:12661]
  octanoyl-CoA + (R)-carnitine = O-octanoyl-(R)-carnitine + CoA [RHEA:17177]
  4,8-dimethylnonanoyl-CoA + (R)-carnitine = O-4,8-dimethylnonanoyl-(R)-carnitine + CoA [RHEA:44860]
  (5Z)-tetradecenoyl-CoA + (R)-carnitine = O-(5Z)-tetradecenoyl-(R)-carnitine + CoA [RHEA:44852]
  (R)-carnitine + (9Z)-octadecenoyl-CoA = O-(9Z)-octadecenoyl-(R)-carnitine + CoA [RHEA:44856]
  tetradecanoyl-CoA + (R)-carnitine = O-tetradecanoyl-(R)-carnitine + CoA [RHEA:44832]
  dodecanoyl-CoA + (R)-carnitine = O-dodecanoyl-R-carnitine + CoA [RHEA:40279]
  (9Z)-tetradecenoyl-CoA + (R)-carnitine = O-(9Z)-tetradecenoyl-(R)-carnitine + CoA [RHEA:44848]
  decanoyl-CoA + (R)-carnitine = O-decanoyl-(R)-carnitine + CoA [RHEA:44828]
  (R)-carnitine + octadecanoyl-CoA = O-octadecanoyl-(R)-carnitine + CoA [RHEA:44840]
  eicosanoyl-CoA + (R)-carnitine = O-eicosanoyl-(R)-carnitine + CoA [RHEA:44844]
Member: enoyl-CoA hydratase (EC 4.2.1.17); long-chain-3-hydroxyacyl-CoA dehydrogenase (EC 1.1.1.211). Genes: HADHA (FQV14_0008993, A0A8J4N3H5)
  a (3S)-3-hydroxyacyl-CoA = a (2E)-enoyl-CoA + H2O [RHEA:16105]
  a 4-saturated-(3S)-3-hydroxyacyl-CoA = a (3E)-enoyl-CoA + H2O [RHEA:20724]
  (3S)-hydroxyhexadecanoyl-CoA + NAD(+) = 3-oxohexadecanoyl-CoA + NADH + H(+) [RHEA:31159]
  (3S)-hydroxydecanoyl-CoA + NAD(+) = 3-oxodecanoyl-CoA + NADH + H(+) [RHEA:31187]
  (3S)-hydroxyhexadecanoyl-CoA = (2E)-hexadecenoyl-CoA + H2O [RHEA:31163]
  (3S)-hydroxyoctanoyl-CoA + NAD(+) = 3-oxooctanoyl-CoA + NADH + H(+) [RHEA:31195]
  (3S)-3-hydroxydodecanoyl-CoA = (2E)-dodecenoyl-CoA + H2O [RHEA:31075]
  (3S)-3-hydroxydodecanoyl-CoA + NAD(+) = 3-oxododecanoyl-CoA + NADH + H(+) [RHEA:31179]
  (3S)-hydroxytetradecanoyl-CoA + NAD(+) = 3-oxotetradecanoyl-CoA + NADH + H(+) [RHEA:31167]
  (3S)-hydroxyoctanoyl-CoA = (2E)-octenoyl-CoA + H2O [RHEA:31199]
  1'-[1,2-di-(9Z,12Z-octadecadienoyl)-sn-glycero-3-phospho]-3'-[1-(9Z,12Z-octadecadienoyl)-sn-glycero-3-phospho]-glycerol + hexadecanoyl-CoA = 1'-[1,2-di-(9Z,12Z-octadecadienoyl)-sn-glycero-3-phospho]-3'-[1-(9Z,12Z-octadecadienoyl)-2-hexadecanoyl-sn-glycero-3-phospho]-glycerol + CoA [RHEA:43680]
  1'-[1,2-di-(9Z,12Z-octadecadienoyl)-sn-glycero-3-phospho]-3'-[1-(9Z,12Z-octadecadienoyl)-sn-glycero-3-phospho]-glycerol + (9Z)-octadecenoyl-CoA = 1'-[1,2-di-(9Z,12Z-octadecadienoyl)-sn-glycero-3-phospho]-3'-[1-(9Z,12Z-octadecadienoyl)-2-(9Z-octadecenoyl)-sn-glycero-3-phospho]-glycerol + CoA [RHEA:43676]
  a long-chain (3S)-3-hydroxy fatty acyl-CoA + NAD(+) = a long-chain 3-oxo-fatty acyl-CoA + NADH + H(+) [RHEA:52656]
  1'-[1,2-di-(9Z,12Z-octadecadienoyl)-sn-glycero-3-phospho]-3'-[1-(9Z,12Z-octadecadienoyl)-sn-glycero-3-phospho]-glycerol + (9Z,12Z)-octadecadienoyl-CoA = 1',3'-bis-[1,2-di-(9Z,12Z-octadecadienoyl)-sn-glycero-3-phospho]-glycerol + CoA [RHEA:43672]
Member: carnitine O-octanoyltransferase (EC 2.3.1.137). Genes: CROT (FQV14_0014278, A0A8J4N5F9)
  octanoyl-CoA + (R)-carnitine = O-octanoyl-(R)-carnitine + CoA [RHEA:17177]
  4,8-dimethylnonanoyl-CoA + (R)-carnitine = O-4,8-dimethylnonanoyl-(R)-carnitine + CoA [RHEA:44860]
Other members. Genes: HSD17B4 (FQV14_0010546, A0A8J4J3Z0)
